Protein biosynthesis > organelle machinery > plastidial ribosome > small ribosomal subunit proteome > component psRPS3
Quercus lobata, MapMan bin assignment (PLAZA 5.0)

Identifier: 17.7.2.2.3
Parent bin: Protein biosynthesis > organelle machinery > plastidial ribosome > small ribosomal subunit proteome

Genes assigned to this bin (1):
- QL93p1043_0025
